A KEGG organism pathway
Organism: Nitrospira japonica (Prokaryotes > Bacteria > Nitrospirota > Nitrospira)
Projected from a reference pathway through KEGG orthologs, so not all of it need apply to this organism.

Reaction sequence 1
Step 1: D-Glucose 1-phosphate => dTDP-glucose. dTTP + D-Glucose 1-phosphate <=> Diphosphate + dTDP-glucose (R02328, EC 2.7.7.24). Catalysed by glucose-1-phosphate thymidylyltransferase: rffH (NSJP_4125).
Step 2: dTDP-glucose => dTDP-4-oxo-6-deoxy-D-glucose. dTDP-glucose <=> dTDP-4-oxo-6-deoxy-D-glucose + H2O (R06513, EC 4.2.1.46). Catalysed by dTDP-glucose 4,6-dehydratase: rmlB (NSJP_4124), NSJP_4038, NSJP_2205.
Step 3: dTDP-4-oxo-6-deoxy-D-glucose <=> dTDP-4-dehydro-beta-L-rhamnose (R06514, EC 5.1.3.13). Catalysed by dTDP-4-dehydrorhamnose 3,5-epimerase: rmlC (NSJP_0589), rmlC (NSJP_4058).
Step 4: dTDP-4-dehydro-beta-L-rhamnose => dTDP-L-rhamnose. dTDP-L-rhamnose + NADP+ <=> dTDP-4-dehydro-beta-L-rhamnose + NADPH + H+ (R02777, EC 1.1.1.133). Catalysed by dTDP-4-dehydrorhamnose reductase: rfbD (NSJP_4123), NSJP_0983.

This pathway is Polyketide sugar unit biosynthesis - Nitrospira japonica.
KEGG pathway nja00523
Class: Metabolism > Metabolism of terpenoids and polyketides

Modules complete in this genome
  dTDP-L-Rha biosynthesis, Glc-1P => dTDP-L-Rha (M00793)
